PpGpp biosynthesis in Janibacter cremeus

Class: Purine metabolism. Proteins placed by automatic annotation (unreviewed entries).

Sub-pathway: ppGpp from GTP
Step 1 of 2: GTP diphosphokinase (EC 2.7.6.5). Genes: BJY20_000098 (A0A852VKX0)
  GTP + ATP = guanosine 3'-diphosphate 5'-triphosphate + AMP [RHEA:22088]
